Organism: Trifolium pratense
Source: MapMan bin assignment (PLAZA 5.0)

Factor (1):
TPR.G9618

Factor (2):
TPR.G21652, TPR.G18073

Factor (1):
TPR.G2722

Stabilizing factor (1):
TPR.G37964

Factor (2):
TPR.G29136, TPR.G9170

Factor (1):
TPR.G7004

Chaperone-like factor (1):
TPR.G28492

Factor (1):
TPR.G35663

Factor (1):
TPR.G25119

PsbA-translation activator (1):
TPR.G38709

Factor (1):
TPR.G15117

PsbJ/psbN-translation activator (1):
TPR.G1077

Thioredoxin (4):
TPR.G12522, TPR.G31512, TPR.G15467, TPR.G39005

LHCII-stabilizing factor (1):
TPR.G17131

Membrane fusion protein (1):
TPR.G34214

Thylakoid biogenesis factor (3):
TPR.G35203, TPR.G37495, TPR.G37573

Protein-folding catalyst (1):
TPR.G33136

Factor (1):
TPR.G27004

Factor (1):
TPR.G32343

Factor (1):
TPR.G17554

HCF244-OHP factor complex (4):
TPR.G17016 TPR.G22204 TPR.G34843 TPR.G38515

Regulatory protein (1):
TPR.G35547

Regulatory protein (1):
TPR.G5919

MapMan bin: Photosynthesis > photophosphorylation > photosystem II > assembly
Identifier: 1.1.1.3
Parent bin: Photosynthesis > photophosphorylation > photosystem II
Child terms with annotated genes: Photosynthesis > photophosphorylation > photosystem II > assembly > assembly factor (LPA1) (1); Photosynthesis > photophosphorylation > photosystem II > assembly > assembly factor (Psb29) (2); Photosynthesis > photophosphorylation > photosystem II > assembly > assembly factor (Psb32) (1); Photosynthesis > photophosphorylation > photosystem II > assembly > stabilizing factor (Psb33) (1); Photosynthesis > photophosphorylation > photosystem II > assembly > assembly factor (PAM68) (2); Photosynthesis > photophosphorylation > photosystem II > assembly > assembly factor (RBD1) (1); Photosynthesis > photophosphorylation > photosystem II > assembly > chaperone-like assembly factor (SCO2/CYO1) (1); Photosynthesis > photophosphorylation > photosystem II > assembly > assembly factor (TerC) (1); Photosynthesis > photophosphorylation > photosystem II > assembly > assembly factor (LTO1) (1); Photosynthesis > photophosphorylation > photosystem II > assembly > psbA-translation activator (HCF173) (1); Photosynthesis > photophosphorylation > photosystem II > assembly > assembly factor (LPA2) (1); Photosynthesis > photophosphorylation > photosystem II > assembly > psbJ/psbN-translation activator (LPE1) (1); Photosynthesis > photophosphorylation > photosystem II > assembly > thioredoxin (TRX-M) (4); Photosynthesis > photophosphorylation > photosystem II > assembly > LHCII-stabilizing factor  (SEP3) (1); Photosynthesis > photophosphorylation > photosystem II > assembly > membrane fusion protein (VIPP) (1); Photosynthesis > photophosphorylation > photosystem II > assembly > thylakoid biogenesis factor (CPSFL1) (3); Photosynthesis > photophosphorylation > photosystem II > assembly > protein-folding catalyst (FKBP20-2) (1); Photosynthesis > photophosphorylation > photosystem II > assembly > assembly factor (HCF106) (1); Photosynthesis > photophosphorylation > photosystem II > assembly > assembly factor (HCF136) (1); Photosynthesis > photophosphorylation > photosystem II > assembly > assembly factor (HCF243) (1); Photosynthesis > photophosphorylation > photosystem II > assembly > HCF244-OHP assembly factor complex (4); Photosynthesis > photophosphorylation > photosystem II > assembly > regulatory protein (Psb27) (1); Photosynthesis > photophosphorylation > photosystem II > assembly > regulatory protein (Psb28) (1)
